N-acetylneuraminate metabolism in Alligator mississippiensis

Class: Amino-sugar metabolism. Proteins placed by automatic annotation (unreviewed entries).

Member: N-acylneuraminate cytidylyltransferase (EC 2.7.7.43). Genes: CMAS (Y1Q_0024383, A0A151NIT4)
  an N-acylneuraminate + CTP = a CMP-N-acyl-beta-neuraminate + diphosphate [RHEA:11344]
